# Solute transport > carrier-mediated transport > IT superfamily > DASS family

Organism: Acer truncatum
Source: MapMan bin assignment (PLAZA 5.0)

Solute transport > carrier-mediated transport > IT superfamily > DASS family > di-/tricarboxylate transporter (TDT) (1):
- Atru.chr1.2413_Atru.chr1.2414

Solute transport > carrier-mediated transport > IT superfamily > DASS family > dicarboxylate:malate antiporter (DIT) (2):
- Atru.chr3.2726
- Atru.chr6.1215

Identifier: 24.2.7.1
Parent bin: Solute transport > carrier-mediated transport > IT superfamily
Child terms with annotated genes: Solute transport > carrier-mediated transport > IT superfamily > DASS family > di-/tricarboxylate transporter (TDT) (1); Solute transport > carrier-mediated transport > IT superfamily > DASS family > dicarboxylate:malate antiporter (DIT) (2)
